Organism: Anthoceros agrestis
Source: MapMan bin assignment (PLAZA 5.0)

Terpenoids (51):
AagrBONN_evm.TU.Sc2ySwM_117.1284, AagrBONN_evm.TU.Sc2ySwM_117.1496, AagrBONN_evm.TU.Sc2ySwM_117.1612, AagrBONN_evm.TU.Sc2ySwM_117.1975, AagrBONN_evm.TU.Sc2ySwM_117.2321, AagrBONN_evm.TU.Sc2ySwM_117.2327, AagrBONN_evm.TU.Sc2ySwM_117.2437, AagrBONN_evm.TU.Sc2ySwM_117.2438, AagrBONN_evm.TU.Sc2ySwM_117.2586, AagrBONN_evm.TU.Sc2ySwM_117.2648, AagrBONN_evm.TU.Sc2ySwM_117.3316, AagrBONN_evm.TU.Sc2ySwM_117.346, AagrBONN_evm.TU.Sc2ySwM_117.3484, AagrBONN_evm.TU.Sc2ySwM_117.3901, AagrBONN_evm.TU.Sc2ySwM_117.4083, AagrBONN_evm.TU.Sc2ySwM_117.4084, AagrBONN_evm.TU.Sc2ySwM_228.1076, AagrBONN_evm.TU.Sc2ySwM_228.1199, AagrBONN_evm.TU.Sc2ySwM_228.1483, AagrBONN_evm.TU.Sc2ySwM_228.1660, AagrBONN_evm.TU.Sc2ySwM_228.2148, AagrBONN_evm.TU.Sc2ySwM_228.2378, AagrBONN_evm.TU.Sc2ySwM_228.3849, AagrBONN_evm.TU.Sc2ySwM_228.4157, AagrBONN_evm.TU.Sc2ySwM_344.1384,
AagrBONN_evm.TU.Sc2ySwM_344.2188, AagrBONN_evm.TU.Sc2ySwM_344.2269, AagrBONN_evm.TU.Sc2ySwM_344.2410__2411, AagrBONN_evm.TU.Sc2ySwM_344.2632, AagrBONN_evm.TU.Sc2ySwM_344.2844, AagrBONN_evm.TU.Sc2ySwM_344.3622, AagrBONN_evm.TU.Sc2ySwM_344.3717, AagrBONN_evm.TU.Sc2ySwM_344.3718, AagrBONN_evm.TU.Sc2ySwM_344.3719, AagrBONN_evm.TU.Sc2ySwM_344.4321, AagrBONN_evm.TU.Sc2ySwM_344.4473, AagrBONN_evm.TU.Sc2ySwM_362.1078, AagrBONN_evm.TU.Sc2ySwM_362.1317, AagrBONN_evm.TU.Sc2ySwM_362.1326, AagrBONN_evm.TU.Sc2ySwM_362.1343, AagrBONN_evm.TU.Sc2ySwM_362.2007, AagrBONN_evm.TU.Sc2ySwM_362.2320, AagrBONN_evm.TU.Sc2ySwM_362.2847, AagrBONN_evm.TU.Sc2ySwM_362.419, AagrBONN_evm.TU.Sc2ySwM_362.430, AagrBONN_evm.TU.Sc2ySwM_362.960, AagrBONN_evm.TU.Sc2ySwM_368.1764, AagrBONN_evm.TU.Sc2ySwM_368.2260, AagrBONN_evm.TU.Sc2ySwM_368.2263, AagrBONN_evm.TU.Sc2ySwM_368.2776,
AagrBONN_evm.TU.Sc2ySwM_368.333

Phenolics (60):
AagrBONN_evm.TU.Sc2ySwM_117.1653, AagrBONN_evm.TU.Sc2ySwM_117.1718, AagrBONN_evm.TU.Sc2ySwM_117.1739, AagrBONN_evm.TU.Sc2ySwM_117.1786, AagrBONN_evm.TU.Sc2ySwM_117.2992, AagrBONN_evm.TU.Sc2ySwM_117.2993, AagrBONN_evm.TU.Sc2ySwM_117.2995, AagrBONN_evm.TU.Sc2ySwM_117.2997, AagrBONN_evm.TU.Sc2ySwM_117.3006, AagrBONN_evm.TU.Sc2ySwM_117.3007, AagrBONN_evm.TU.Sc2ySwM_117.3008, AagrBONN_evm.TU.Sc2ySwM_117.3009, AagrBONN_evm.TU.Sc2ySwM_117.3013, AagrBONN_evm.TU.Sc2ySwM_117.3017, AagrBONN_evm.TU.Sc2ySwM_117.3018, AagrBONN_evm.TU.Sc2ySwM_117.3019, AagrBONN_evm.TU.Sc2ySwM_117.3024, AagrBONN_evm.TU.Sc2ySwM_117.3025, AagrBONN_evm.TU.Sc2ySwM_117.3027, AagrBONN_evm.TU.Sc2ySwM_117.3035, AagrBONN_evm.TU.Sc2ySwM_117.3078, AagrBONN_evm.TU.Sc2ySwM_117.3110, AagrBONN_evm.TU.Sc2ySwM_117.3124, AagrBONN_evm.TU.Sc2ySwM_117.3230, AagrBONN_evm.TU.Sc2ySwM_117.3239,
AagrBONN_evm.TU.Sc2ySwM_117.3318, AagrBONN_evm.TU.Sc2ySwM_117.541, AagrBONN_evm.TU.Sc2ySwM_228.1089, AagrBONN_evm.TU.Sc2ySwM_228.1346, AagrBONN_evm.TU.Sc2ySwM_228.1912, AagrBONN_evm.TU.Sc2ySwM_228.4168, AagrBONN_evm.TU.Sc2ySwM_228.4859, AagrBONN_evm.TU.Sc2ySwM_228.5028, AagrBONN_evm.TU.Sc2ySwM_228.5205, AagrBONN_evm.TU.Sc2ySwM_228.5410, AagrBONN_evm.TU.Sc2ySwM_228.5466, AagrBONN_evm.TU.Sc2ySwM_228.725, AagrBONN_evm.TU.Sc2ySwM_340.14, AagrBONN_evm.TU.Sc2ySwM_344.2567, AagrBONN_evm.TU.Sc2ySwM_344.3260, AagrBONN_evm.TU.Sc2ySwM_344.3910, AagrBONN_evm.TU.Sc2ySwM_344.3912, AagrBONN_evm.TU.Sc2ySwM_344.3914, AagrBONN_evm.TU.Sc2ySwM_344.4128, AagrBONN_evm.TU.Sc2ySwM_344.4834, AagrBONN_evm.TU.Sc2ySwM_344.883, AagrBONN_evm.TU.Sc2ySwM_362.1485, AagrBONN_evm.TU.Sc2ySwM_362.1486, AagrBONN_evm.TU.Sc2ySwM_362.1487, AagrBONN_evm.TU.Sc2ySwM_362.1769,
AagrBONN_evm.TU.Sc2ySwM_362.2724, AagrBONN_evm.TU.Sc2ySwM_362.677, AagrBONN_evm.TU.Sc2ySwM_362.900, AagrBONN_evm.TU.Sc2ySwM_368.1458, AagrBONN_evm.TU.Sc2ySwM_368.681, AagrBONN_evm.TU.Sc2ySwM_368.689, AagrBONN_evm.TU.Sc2ySwM_368.694, AagrBONN_evm.TU.Sc2ySwM_369.185, AagrBONN_evm.TU.Sc2ySwM_369.397, AagrBONN_evm.TU.Sc2ySwM_369.401

Betaines (2):
AagrBONN_evm.TU.Sc2ySwM_117.1622 AagrBONN_evm.TU.Sc2ySwM_228.504

MapMan bin: Secondary metabolism
Identifier: 9
Child terms with annotated genes: Secondary metabolism > terpenoids (51); Secondary metabolism > phenolics (60); Secondary metabolism > betaines (2)
